Organism: Rhodoplanes roseus. Proteins placed by automatic annotation (unreviewed entries).

Sub-pathway: succinyl-CoA from propanoyl-CoA
Step 1 of 3: propionyl-CoA carboxylase (EC 6.4.1.3). Genes: CH341_29475 (A0A327KIT3)
  propanoyl-CoA + hydrogencarbonate + ATP = (S)-methylmalonyl-CoA + ADP + phosphate + H(+) [RHEA:23720]

Pathway: propanoyl-CoA degradation (metabolic intermediate metabolism) in Rhodoplanes roseus.
